Methylglyoxal degradation in Kosakonia quasisacchari

Class: Secondary metabolite metabolism. Proteins placed by automatic annotation (unreviewed entries).

Sub-pathway: (R)-lactate from methylglyoxal
Step 1 of 2: lactoylglutathione lyase (EC 4.4.1.5). Genes: gloA (E0L21_19070, A0A4R0GY54)
  (R)-S-lactoylglutathione = methylglyoxal + glutathione [RHEA:19069]
Step 2 of 2: hydroxyacylglutathione hydrolase (EC 3.1.2.6). Genes: gloB (E0L21_12135, A0A4R0H7H1)
  an S-(2-hydroxyacyl)glutathione + H2O = a 2-hydroxy carboxylate + glutathione + H(+) [RHEA:21864]
